Lelliottia_amnigena_S34_bc34_testmultiplegenomes (TheMEMOLab/SalmonMicrobialGenomeAtlas_SMGA): Nitrogen metabolism
Organism: Lelliottia amnigena
3 reactions and 2 genes.

- H2O + NAD+ + Ammonium <-> 2 H+ + Hydroxylamine + NADH in the cytosol. NADH:hydroxylamine oxidoreductase, encoded by Lelliottia_amnigena_S34_bc34__testmultiplegenomes.RAST.CDS.509.
- NADH + 2 Nitric oxide + 2 O2 -> H+ + NAD+ + 2 Nitrate in the cytosol. nitric oxide dioxygenase (EC 1.14.12.17), encoded by Lelliottia_amnigena_S34_bc34__testmultiplegenomes.RAST.CDS.3241.
- NADPH + 2 Nitric oxide + 2 O2 -> H+ + NADP+ + 2 Nitrate in the cytosol. nitric oxide dioxygenase (EC 1.14.12.17), encoded by Lelliottia_amnigena_S34_bc34__testmultiplegenomes.RAST.CDS.3241.

Genes: Lelliottia_amnigena_S34_bc34__testmultiplegenomes.RAST.CDS.509, Lelliottia_amnigena_S34_bc34__testmultiplegenomes.RAST.CDS.3241